# Glutathione metabolism - Lacticaseibacillus zeae
KEGG pathway lze00480
Organism: Lacticaseibacillus zeae (Prokaryotes > Bacteria > Bacilli > Lacticaseibacillus)
Derived from the reference map by orthology, which does not show that the pathway is active here.
Class: Metabolism > Metabolism of other amino acids

## Reactions
* L-Glutamate => gamma-L-Glutamyl-L-cysteine. ATP + L-Glutamate + L-Cysteine <=> ADP + Orthophosphate + gamma-L-Glutamyl-L-cysteine (R00894, EC 6.3.2.2). Catalysed by glutamate---cysteine ligase / glutathione synthase: KG087_05770.
* gamma-L-Glutamyl-L-cysteine => Glutathione. ATP + gamma-L-Glutamyl-L-cysteine + Glycine <=> ADP + Orthophosphate + Glutathione (R00497, EC 6.3.2.3). Catalysed by glutamate---cysteine ligase / glutathione synthase: KG087_05770.
* NADPH + Glutathione disulfide => NADP+ + Glutathione. 2 Glutathione + NADP+ <=> Glutathione disulfide + NADPH + H+ (R00115, EC 1.8.1.7). Catalysed by glutathione reductase (NADPH): KG087_10225, KG087_13025.
* Glutathione => Glutathione disulfide. Hydrogen peroxide + 2 Glutathione <=> Glutathione disulfide + 2 H2O (R00274, EC 1.11.1.9). Catalysed by glutathione peroxidase: KG087_04210.
* Glutathione => Cys-Gly + L-Glutamate. Glutathione + H2O <=> Cys-Gly + L-Glutamate (R00494, EC 3.4.19.13). Catalysed by gamma-glutamyltranspeptidase / glutathione hydrolase: KG087_00940.
* Cys-Gly => Glycine + L-Cysteine. Cys-Gly + H2O <=> L-Cysteine + Glycine (R00899, EC 3.4.11.2). Catalysed by aminopeptidase N: KG087_02280.
* Glutathione + L-Amino acid => (5-L-Glutamyl)-L-amino acid + Cys-Gly. Glutathione + L-Amino acid <=> Cys-Gly + (5-L-Glutamyl)-L-amino acid (R01262, EC 2.3.2.2). Catalysed by gamma-glutamyltranspeptidase / glutathione hydrolase: KG087_00940.
* RX + Glutathione => R-S-Glutathione. RX + Glutathione <=> Halide + R-S-Glutathione (R03522, EC 2.5.1.18). Catalysed by glutathione S-transferase: KG087_05860.
* R-S-Glutathione => R-S-Cysteinylglycine + L-Glutamate. R-S-Glutathione + H2O <=> R-S-Cysteinylglycine + L-Glutamate (R03916, EC 2.3.2.2). Catalysed by gamma-glutamyltranspeptidase / glutathione hydrolase: KG087_00940.
* R-S-Cysteinylglycine => S-Substituted L-cysteine + Glycine. R-S-Cysteinylglycine + H2O <=> S-Substituted L-cysteine + Glycine (R04951, EC 3.4.11.2). Catalysed by aminopeptidase N: KG087_02280.
* NADP+ => NADPH. 6-Phospho-D-gluconate + NADP+ <=> D-Ribulose 5-phosphate + CO2 + NADPH + H+ (R01528, EC 1.1.1.44). Catalysed by 6-phosphogluconate dehydrogenase: gnd (KG087_01195), gndA (KG087_08015).
* NADP+ => NADPH. beta-D-Glucose 6-phosphate + NADP+ <=> D-Glucono-1,5-lactone 6-phosphate + NADPH + H+ (R02736, EC 1.1.1.363, 1.1.1.49). Catalysed by glucose-6-phosphate 1-dehydrogenase: KG087_01285, KG087_03625.
* L-Ornithine => Putrescine. L-Ornithine <=> Putrescine + CO2 (R00670, EC 4.1.1.17). Catalysed by ornithine decarboxylase: KG087_07875.
